MapMan bin: Vesicle trafficking > post-Golgi trafficking > clathrin coated vesicle (CCV) machinery > AP-5 cargo adaptor complex > large subunit beta (AP5B)
Species: Trifolium pratense
Database: MapMan bin assignment (PLAZA 5.0)
Identifier: 22.3.1.6.2
Parent bin: Vesicle trafficking > post-Golgi trafficking > clathrin coated vesicle (CCV) machinery > AP-5 cargo adaptor complex

Genes assigned to this bin (1):
- TPR.G32325
